A KEGG organism pathway
Organism: Pseudomonas versuta (Prokaryotes > Bacteria > other Gammaproteobacteria > Pseudomonas)
Genes are placed on KEGG's reference pathway by orthology. The organism may not use every step.

Reaction sequence 1 (genes listed for only part of it)
1) Acetyl-CoA + Oxaloacetate <=> Citrate. Citrate + CoA <=> Acetyl-CoA + H2O + Oxaloacetate (R00351, EC 2.3.3.1, 2.3.3.5). Catalysed by citrate synthase: gltA (AOC04_04435); 2-methylcitrate synthase: AOC04_02845.
2) Citrate <=> cis-Aconitate. Citrate <=> cis-Aconitate + H2O (R01325, EC 4.2.1.3). Catalysed by aconitate hydratase 2 / 2-methylisocitrate dehydratase: AOC04_13810; aconitate hydratase A / 2-methylisocitrate dehydratase: AOC04_05120.
3) cis-Aconitate <=> Isocitrate. Isocitrate <=> cis-Aconitate + H2O (R01900, EC 4.2.1.3). Catalysed by aconitate hydratase 2 / 2-methylisocitrate dehydratase: AOC04_13810; aconitate hydratase A / 2-methylisocitrate dehydratase: AOC04_05120.
4) Isocitrate => Glyoxylate. Isocitrate <=> Succinate + Glyoxylate (R00479, EC 4.1.3.1). Catalysed by isocitrate/methylisocitrate lyase: AOC04_04625.
5) Acetyl-CoA + Glyoxylate <=> (S)-Malate. (S)-Malate + CoA <=> Acetyl-CoA + H2O + Glyoxylate (R00472, EC 2.3.3.9). Catalysed by malate synthase: AOC04_22160.
6) (S)-Malate <=> Oxaloacetate. Reaction R00342. No gene is listed for this step.

Further reactions
Acetyl-CoA => Acetoacetyl-CoA. 2 Acetyl-CoA <=> CoA + Acetoacetyl-CoA (R00238, EC 2.3.1.9). Catalysed by acetyl-CoA C-acetyltransferase: AOC04_06510, AOC04_10100, AOC04_16730, AOC04_17480.
(R)-3-Hydroxybutanoyl-CoA => Crotonoyl-CoA. (R)-3-Hydroxybutanoyl-CoA <=> Crotonoyl-CoA + H2O (R03027, EC 4.2.1.55). Catalysed by 3-hydroxybutyryl-CoA dehydratase: AOC04_14660.
2-Phosphoglycolate => Glycolate. 2-Phosphoglycolate + H2O <=> Glycolate + Orthophosphate (R01334, EC 3.1.3.18). Catalysed by phosphoglycolate phosphatase: AOC04_03100, AOC04_20415, AOC04_22450.
Glycolate + Oxygen <=> Glyoxylate + Hydrogen peroxide (R00475, EC 1.1.3.15). Catalysed by glycolate dehydrogenase FAD-linked subunit: AOC04_06685; glycolate dehydrogenase FAD-binding subunit: glcE (AOC04_06680); glycolate dehydrogenase iron-sulfur subunit: glcF (AOC04_06675).
Hydrogen peroxide => Oxygen. 2 Hydrogen peroxide <=> Oxygen + 2 H2O (R00009, EC 1.11.1.6). Catalysed by catalase: AOC04_00280, AOC04_07105, katE (AOC04_20890), AOC04_22795.
Glyoxylate + L-Glutamate => 2-Oxoglutarate + Glycine. Glycine + 2-Oxoglutarate <=> Glyoxylate + L-Glutamate (R00372, EC 2.6.1.-). Catalysed by 2-aminoadipate transaminase: AOC04_12345.
Glyoxylate => Glycine. L-Alanine + Glyoxylate <=> Pyruvate + Glycine (R00369, EC 2.6.1.-). Catalysed by 2-aminoadipate transaminase: AOC04_12345.
Glycine => L-Serine. 5,10-Methylenetetrahydrofolate + Glycine + H2O <=> Tetrahydrofolate + L-Serine (R00945, EC 2.1.2.1). Catalysed by glycine hydroxymethyltransferase: glyA (AOC04_00310), glyA (AOC04_22060).
Hydroxypyruvate => D-Glycerate. D-Glycerate + NAD+ <=> Hydroxypyruvate + NADH + H+ (R01388, EC 1.1.1.29, 1.1.1.81). Catalysed by glycerate dehydrogenase: AOC04_00820; glyoxylate/hydroxypyruvate/2-ketogluconate reductase: AOC04_15840; glyoxylate/hydroxypyruvate reductase: AOC04_11175.
Hydroxypyruvate => D-Glycerate. D-Glycerate + NADP+ <=> Hydroxypyruvate + NADPH + H+ (R01392, EC 1.1.1.79, 1.1.1.81). Catalysed by glyoxylate/hydroxypyruvate/2-ketogluconate reductase: AOC04_15840; glyoxylate/hydroxypyruvate reductase: AOC04_11175.
Glycine => Ammonia. Glycine + Tetrahydrofolate + NAD+ <=> 5,10-Methylenetetrahydrofolate + Ammonia + CO2 + NADH + H+ (R01221, EC 1.4.1.27). Catalysed by glycine cleavage system P protein (glycine dehydrogenase): AOC04_14825; dihydrolipoyl dehydrogenase: AOC04_04470, AOC04_11820, AOC04_22970; glycine cleavage system T protein (aminomethyltransferase): gcvT (AOC04_14835), AOC04_19375; glycine cleavage system H protein: AOC04_14820, AOC04_19370.
Glyoxylate => 2-Hydroxy-3-oxopropanoate. 2 Glyoxylate <=> 2-Hydroxy-3-oxopropanoate + CO2 (R00013, EC 4.1.1.47). Catalysed by tartronate-semialdehyde synthase: AOC04_12435.
Glycolaldehyde <=> Glycolate. Glycolaldehyde + NAD+ + H2O <=> Glycolate + NADH + H+ (R01333, EC 1.2.1.21). Catalysed by lactaldehyde dehydrogenase / glycolaldehyde dehydrogenase: AOC04_05995.
Glycolate <=> Glyoxylate. Glycolate + NADP+ <=> Glyoxylate + NADPH + H+ (R00465, EC 1.1.1.79). Catalysed by glyoxylate/hydroxypyruvate/2-ketogluconate reductase: AOC04_15840; glyoxylate/hydroxypyruvate reductase: AOC04_11175.
Glycolate => Glyoxylate. Glycolate + Acceptor <=> Glyoxylate + Reduced acceptor (R00476, EC 1.1.99.14). Catalysed by glycolate dehydrogenase FAD-linked subunit: AOC04_06685; glycolate dehydrogenase FAD-binding subunit: glcE; glycolate dehydrogenase iron-sulfur subunit: glcF.
Glycolate <=> Glyoxylate. Glycolate + NAD+ <=> Glyoxylate + NADH + H+ (R00717, EC 1.1.1.29). Catalysed by glycerate dehydrogenase: AOC04_00820.
L-Glutamate => L-Glutamine. ATP + L-Glutamate + Ammonia <=> ADP + Orthophosphate + L-Glutamine (R00253, EC 6.3.1.2). Catalysed by glutamine synthetase: AOC04_04085, AOC04_07750, AOC04_14210, AOC04_17115, glnA (AOC04_18980), AOC04_21195, AOC04_21205.
Hydroxypyruvate <=> 2-Hydroxy-3-oxopropanoate (R01394, EC 5.3.1.22). Catalysed by hydroxypyruvate isomerase: AOC04_12440.
D-Glycerate <=> 2-Hydroxy-3-oxopropanoate. D-Glycerate + NAD+ <=> 2-Hydroxy-3-oxopropanoate + NADH + H+ (R01745, EC 1.1.1.60). Catalysed by 2-hydroxy-3-oxopropionate reductase: AOC04_12445, AOC04_14345.
D-Glycerate <=> 2-Hydroxy-3-oxopropanoate. D-Glycerate + NADP+ <=> 2-Hydroxy-3-oxopropanoate + NADPH + H+ (R01747, EC 1.1.1.60). Catalysed by 2-hydroxy-3-oxopropionate reductase: AOC04_12445, AOC04_14345.
D-Glycerate => 2-Phospho-D-glycerate. D-Glycerate + ATP <=> 2-Phospho-D-glycerate + ADP (R08572, EC 2.7.1.165). Catalysed by glycerate 2-kinase: AOC04_08680.
Acetate => Acetyl-CoA. ATP + Acetate + CoA <=> AMP + Diphosphate + Acetyl-CoA (R00235, EC 6.2.1.1). Catalysed by acetyl-CoA synthetase: AOC04_06500, AOC04_14515.
4-Hydroxy-2-oxoglutarate <=> Pyruvate + Glyoxylate (R00470, EC 4.1.3.42). Catalysed by 2-dehydro-3-deoxyphosphogluconate aldolase / (4S)-4-hydroxy-2-oxoglutarate aldolase: AOC04_06190, AOC04_14680.
N-Formylderivatives => Formate. N-Formyl-L-glutamate + H2O <=> Formate + L-Glutamate (R00525, EC 3.5.1.68). Catalysed by N-formylglutamate deformylase: AOC04_18825.
N-Formylderivatives => Formate. 10-Formyltetrahydrofolate + H2O <=> Formate + Tetrahydrofolate (R00944, EC 3.5.1.10). Catalysed by formyltetrahydrofolate deformylase: AOC04_02885, AOC04_22085.

Name of this pathway: Glyoxylate and dicarboxylate metabolism - Pseudomonas versuta
KEGG pathway ppsy00630
Class: Metabolism > Carbohydrate metabolism

Modules complete in this genome
Glycine cleavage system (M00621)
